# Benzoate degradation - Renibacterium salmoninarum
KEGG pathway rsa00362
Organism: Renibacterium salmoninarum (Prokaryotes > Bacteria > Actinomycetota > Renibacterium)
Genes are placed on KEGG's reference pathway by orthology. The organism may not use every step.
Class: Metabolism > Xenobiotics biodegradation and metabolism

Reactions:
* 3-Oxoadipyl-CoA => Succinyl-CoA + Acetyl-CoA. Succinyl-CoA + Acetyl-CoA <=> CoA + 3-Oxoadipyl-CoA (R00829, EC 2.3.1.16). Catalysed by acetyl-CoA acyltransferase: RSal33209_2384.
* 2-Carboxy-2,5-dihydro-5-oxofuran-2-acetate <=> 2-Oxo-2,3-dihydrofuran-5-acetate. 2-Carboxy-2,5-dihydro-5-oxofuran-2-acetate <=> 2-Oxo-2,3-dihydrofuran-5-acetate + CO2 (R03470, EC 4.1.1.44). Catalysed by 4-carboxymuconolactone decarboxylase: RSal33209_0095.
* 3-Hydroxypimeloyl-CoA => 3-Oxopimeloyl-CoA. 3-Hydroxypimeloyl-CoA + NAD+ <=> 3-Oxopimeloyl-CoA + NADH + H+ (R05305, EC 1.1.1.35). Catalysed by 3-hydroxyacyl-CoA dehydrogenase / enoyl-CoA hydratase / 3-hydroxybutyryl-CoA epimerase: RSal33209_3440.
* 3-Oxopimeloyl-CoA => Glutaryl-CoA. 3-Oxopimeloyl-CoA + CoA <=> Glutaryl-CoA + Acetyl-CoA (R05586, EC 2.3.1.16). Catalysed by acetyl-CoA acyltransferase: RSal33209_2384.
* Glutaryl-CoA => Crotonoyl-CoA. Glutaryl-CoA + Electron-transferring flavoprotein <=> Crotonoyl-CoA + Reduced electron-transferring flavoprotein + CO2 (R02488, EC 1.3.8.6). Catalysed by glutaryl-CoA dehydrogenase: RSal33209_1844, RSal33209_0176, RSal33209_0084, RSal33209_0902, RSal33209_2129, RSal33209_0525.
* Crotonoyl-CoA => (S)-3-Hydroxybutanoyl-CoA. (S)-3-Hydroxybutanoyl-CoA <=> Crotonoyl-CoA + H2O (R03026, EC 4.2.1.17). Catalysed by enoyl-CoA hydratase: RSal33209_1848; 3-hydroxyacyl-CoA dehydrogenase / enoyl-CoA hydratase / 3-hydroxybutyryl-CoA epimerase: RSal33209_3440.
* (S)-3-Hydroxybutanoyl-CoA => Acetoacetyl-CoA. (S)-3-Hydroxybutanoyl-CoA + NADP+ <=> Acetoacetyl-CoA + NADPH + H+ (R01976, EC 1.1.1.157). Catalysed by 3-hydroxybutyryl-CoA dehydrogenase: RSal33209_2688.
* Acetoacetyl-CoA => Acetyl-CoA. 2 Acetyl-CoA <=> CoA + Acetoacetyl-CoA (R00238, EC 2.3.1.16, 2.3.1.9). Catalysed by acetyl-CoA C-acetyltransferase: RSal33209_3441, RSal33209_2109, RSal33209_2196, RSal33209_2072; acetyl-CoA acyltransferase: RSal33209_2384.
